One subsystem of AGORA2 Sphingosinicella microcystinivorans B9, a genome-scale metabolic model of Sphingosinicella microcystinivorans B9, version 2.01: 24 reactions and 28 genes.

- 5-Deoxyadenosine + H2O => 5-deoxyribose + Adenine in the cytosol. 5-deoxyadenosine nuclosidase, no gene assigned.
- N(2)-acetyl-L-ornithine + 2-Oxoglutarate <=> 2-acetamido-5-oxopentanoate + L-glutamate in the cytosol. acetylornithine transaminase (EC 2.6.1.11), encoded by Sphingosinicella_microcystinivorans_B9__.RAST.CDS.2907. MetaNetX MNXR30610.
- ATP + L-glutamate => ADP + L-Glutamate 5-phosphate in the cytosol. glutamate 5-kinase (EC 2.7.2.11), encoded by Sphingosinicella_microcystinivorans_B9__.RAST.CDS.1581. MetaNetX MNXR32778.
- L-Glutamate 5-phosphate + H+ + NADPH <=> L-Glutamate 5-semialdehyde + NADP+ + phosphate in the cytosol. Glutamate-5-semialdehyde dehydrogenase, reversible (EC 1.2.1.41), encoded by Sphingosinicella_microcystinivorans_B9__.RAST.CDS.1580. MetaNetX MNXR2454.
- N(2)-acetyl-L-ornithine + L-glutamate <=> N-acetyl-L-glutamate(2-) + Ornithine in the cytosol. ornithine transacetylase (EC 2.3.1.35), encoded by Sphingosinicella_microcystinivorans_B9__.RAST.CDS.1302. MetaNetX MNXR32051.
- N-acetyl-L-glutamate(2-) + ATP => N-acetyl-L-gamma-glutamyl phosphate(3-) + ADP in the cytosol. acetylglutamate kinase (EC 2.7.2.8), encoded by Sphingosinicella_microcystinivorans_B9__.RAST.CDS.838 or Sphingosinicella_microcystinivorans_B9__.RAST.CDS.685. MetaNetX MNXR382.
- Ornithine => Ammonium + L-proline in the cytosol. ornithine cyclodeaminase (EC 4.3.1.12), encoded by Sphingosinicella_microcystinivorans_B9__.RAST.CDS.2033 or Sphingosinicella_microcystinivorans_B9__.RAST.CDS.1773 or Sphingosinicella_microcystinivorans_B9__.RAST.CDS.1591 or Sphingosinicella_microcystinivorans_B9__.RAST.CDS.380. MetaNetX MNXR83536.
- NADP+ + L-proline <=> 1-Pyrroline-5-carboxylate + 2 H+ + NADPH in the cytosol. L-ProlineNADP+ 5-oxidoreductase (EC 1.5.1.2), encoded by Sphingosinicella_microcystinivorans_B9__.RAST.CDS.3223. MetaNetX MNXR7299.
- 2-Oxoglutarate + O2 + L-proline => trans-4-hydroxy-L-proline + CO2 + Succinate in the cytosol. L-Proline,2-oxoglutarate:oxygen oxidoreductase (4-hydroxylating) (EC 1.14.11.2), encoded by Sphingosinicella_microcystinivorans_B9__.RAST.CDS.1902. MetaNetX MNXR84019.
- trans-4-hydroxy-L-proline + FAD <=> L-1-Pyrroline-3-hydroxy-5-carboxylate + FADH2 + H+ in the cytosol. Proline dehydrogenase (trans-4-Hydroxy-L-proline) (EC 1.5.99.8), encoded by Sphingosinicella_microcystinivorans_B9__.RAST.CDS.2421. MetaNetX MNXR85051.
- NAD+ + L-proline => 1-Pyrroline-5-carboxylate + 2 H+ + NADH in the cytosol. L-ProlineNAD+ 5-Oxidoreductase (EC 1.5.1.2, 1.5.99.8), encoded by Sphingosinicella_microcystinivorans_B9__.RAST.CDS.3223. Rhea 14108; KEGG R01248; MetaNetX MNXR102303.
- FAD + L-proline => 1-Pyrroline-5-carboxylate + FADH2 + H+ in the cytosol. Proline Dehydrogenase (EC 1.5.-.-, 1.5.99.8), encoded by Sphingosinicella_microcystinivorans_B9__.RAST.CDS.2421. KEGG R10507; MetaNetX MNXR103187.
- 2-Oxoglutarate + Ornithine => L-Glutamate 5-semialdehyde + L-glutamate in the cytosol. ornithine transaminase (EC 2.6.1.13), no gene assigned. MetaNetX MNXR32050.
- agmatinium(2+) + H2O => N-Carbamoylputrescine + Ammonium in the cytosol. Agmantine deiminase (EC 3.5.3.12), encoded by Sphingosinicella_microcystinivorans_B9__.RAST.CDS.2819. MetaNetX MNXR81576.
- L-arginine + H2O => L-citrulline + Ammonium in the cytosol. Arginine deiminase (EC 3.5.3.6), no gene assigned. MetaNetX MNXR81722.
- L-arginine + Succinyl-CoA => CoA + H+ + N2-Succinyl-L-arginine in the cytosol. Arginine succinyltransferase (EC 2.3.1.109), encoded by Sphingosinicella_microcystinivorans_B9__.RAST.CDS.3710 or Sphingosinicella_microcystinivorans_B9__.RAST.CDS.2906. MetaNetX MNXR879.
- 2 H2O + 2 H+ + N2-Succinyl-L-arginine => CO2 + 2 Ammonium + N2-Succinyl-L-ornithine in the cytosol. Succinylarginine dihydrolase (EC 2.6.1.69), encoded by Sphingosinicella_microcystinivorans_B9__.RAST.CDS.3708. MetaNetX MNXR84149.
- ATP + CO2 + Ammonium <=> ADP + Carbamoyl phosphate + 2 H+ in the cytosol. Carbamate kinase (EC 2.7.2.2), no gene assigned. MetaNetX MNXR81878.
- 2-Oxoglutarate + erythro-4-hydroxy-L-glutamate(1-) => 4-hydroxy-2-oxoglutarate(2-) + L-glutamate in the cytosol. L-Erythro-4-Hydroxyglutamate:2-Oxoglutarate Aminotransferase (EC 2.6.1.1), encoded by Sphingosinicella_microcystinivorans_B9__.RAST.CDS.315 or Sphingosinicella_microcystinivorans_B9__.RAST.CDS.2895 or Sphingosinicella_microcystinivorans_B9__.RAST.CDS.1987 or Sphingosinicella_microcystinivorans_B9__.RAST.CDS.1712 or Sphingosinicella_microcystinivorans_B9__.RAST.CDS.82. MetaNetX MNXR33771.
- 5-Methylthioadenosine + phosphate => 5-Methylthio-5-deoxy-D-ribose 1-phosphate + Adenine in the cytosol. 5-Methylthioadenosine Phosphorylase (EC 2.4.2.28), encoded by Sphingosinicella_microcystinivorans_B9__.RAST.CDS.469. Rhea 11855; KEGG R01402; MetaNetX MNXR101745.
- 5-Methylthio-5-deoxy-D-ribose 1-phosphate <=> 5-Methylthio-5-deoxy-D-ribulose 1-phosphate in the cytosol. 5-Methylthioribose-1-Phosphate Isomerase (EC 5.3.1.23), encoded by Sphingosinicella_microcystinivorans_B9__.RAST.CDS.384. Rhea 19992; KEGG R04420; MetaNetX MNXR101759.
- 5-Methylthio-5-deoxy-D-ribulose 1-phosphate => 2,3-diketo-5-methylthio-1-phosphopentane + H2O in the cytosol. 5-Methylthio-5-Deoxy-D-Ribulose 1-Phosphate Dehydratase (EC 4.2.1.109), encoded by Sphingosinicella_microcystinivorans_B9__.RAST.CDS.387. Rhea 15552; KEGG R07392; MetaNetX MNXR101445.
- 5-Methylthio-D-ribose + ATP => 5-Methylthio-5-deoxy-D-ribose 1-phosphate + ADP + H+ in the cytosol. 5-methylthioribose kinase (EC 2.7.1.100), encoded by Sphingosinicella_microcystinivorans_B9__.RAST.CDS.488. MetaNetX MNXR3651.
- H2O + NAD+ + N2-Succinyl-L-glutamate 5-semialdehyde => 2 H+ + NADH + N2-Succinyl-L-glutamate in the cytosol. Succinylglutamic semialdehyde dehydrogenase (EC 1.2.1.71), encoded by Sphingosinicella_microcystinivorans_B9__.RAST.CDS.2905 or Sphingosinicella_microcystinivorans_B9__.RAST.CDS.3709. MetaNetX MNXR4831.

Subsystem: Arginine and proline metabolism